# Sphingolipid metabolism - Erwinia sorbitola
KEGG pathway erwi00600
Organism: Erwinia sorbitola (Prokaryotes > Bacteria > Enterobacteria > Erwinia)
Genes are placed on KEGG's reference pathway by orthology. The organism may not use every step.
Class: Metabolism > Lipid metabolism

## Reactions
  Palmitoyl-CoA => 3-Dehydrosphinganine. Palmitoyl-CoA + L-Serine <=> 3-Dehydrosphinganine + CoA + CO2 (R01281, EC 2.3.1.50). Catalysed by serine palmitoyltransferase: GN242_08670.
  3-Dehydrosphinganine => Oxidized ceramide. 3-Dehydrosphinganine + Acyl-CoA <=> Oxidized ceramide + CoA (R13552, EC 2.3.1.-). Catalysed by bacterial ceramide synthase: GN242_08690.
  Oxidized ceramide <=> Dihydroceramide (R13564, EC 1.-.-.-). Catalysed by ceramide reductase: GN242_08680.
  Digalactosylceramide => Galactosylceramide. Digalactosylceramide + H2O <=> Galactosylceramide + D-Galactose (R04019, EC 3.2.1.22). Catalysed by alpha-galactosidase: melA (GN242_12210).
  Lactosylceramide => Glucosylceramide. Lactosylceramide + H2O <=> Glucosylceramide + D-Galactose (R03355, EC 3.2.1.23). Catalysed by beta-galactosidase: GN242_16500.
  Gangliotriaosylceramide-II3 sulfate => Lactosylceramide sulfate. Gangliotriaosylceramide-II3 sulfate + H2O <=> Lactosylceramide sulfate + N-Acetyl-D-galactosamine (R12963, EC 3.2.1.52). Catalysed by hexosaminidase: GN242_02565, GN242_14740.
  Globoside => alpha-D-Galactosyl-(1->4)-beta-D-galactosyl-(1->4)-beta-D-glucosyl-(1<->1)-ceramide. alpha-D-Galactosyl-(1->4)-beta-D-galactosyl-(1->4)-beta-D-glucosyl-(1<->1)-ceramide + N-Acetyl-D-galactosamine <=> Globoside + H2O (R04184, EC 3.2.1.52). Catalysed by hexosaminidase: GN242_02565, GN242_14740.
  alpha-D-Galactosyl-(1->4)-beta-D-galactosyl-(1->4)-beta-D-glucosyl-(1<->1)-ceramide => Lactosylceramide. alpha-D-Galactosyl-(1->4)-beta-D-galactosyl-(1->4)-beta-D-glucosyl-(1<->1)-ceramide + H2O <=> D-Galactose + Lactosylceramide (R03618, EC 3.2.1.22). Catalysed by alpha-galactosidase: melA.
  N-Acetyl-D-galactosaminyl-(N-acetylneuraminyl)-D-galactosyl-D-glucosylceramide => GM3. N-Acetyl-D-galactosaminyl-(N-acetylneuraminyl)-D-galactosyl-D-glucosylceramide + H2O <=> GM3 + N-Acetyl-D-galactosamine (R04586, EC 3.2.1.52). Catalysed by hexosaminidase: GN242_02565, GN242_14740.
  GA2 => Lactosylceramide. GA2 + H2O <=> Lactosylceramide + N-Acetyl-D-galactosamine (R03492, EC 3.2.1.52). Catalysed by hexosaminidase: GN242_02565, GN242_14740.
